KBase model GCF_000146065.2: Alanine, aspartate and glutamate metabolism
Organism: Candidatus Cloacimonas acidaminivorans str. Evry
9 reactions and 10 genes.
The model file names no subsystems; reactions are grouped by the subsystem or pathway that their identifiers have in BiGG, VMH, KEGG or MetaCyc, so a group may be only a fragment of its pathway.

- 2 H2O + NAD + 1-Pyrroline-5-carboxylate <=> NADH + L-Glutamate + H+ in the cytosol. (S)-1-pyrroline-5-carboxylate:NAD+ oxidoreductase (EC 1.5.1.12), encoded by CLOAM_RS05465.
- L-Glutamine + D-fructose-6-phosphate <=> L-Glutamate + D-Glucosamine phosphate in the cytosol. L-glutamine:D-fructose-6-phosphate isomerase (deaminating) (EC 2.6.1.16), encoded by CLOAM_RS07020 and CLOAM_RS04530.
- ATP + NH3 + L-Glutamate => ADP + Phosphate + L-Glutamine + H+ in the cytosol. L-Glutamate:ammonia ligase (ADP-forming) (EC 6.3.1.2), encoded by CLOAM_RS02990.
- H2O + ATP + L-Aspartate + L-Glutamine => PPi + AMP + L-Glutamate + 2 H+ + L-Asparagine in the cytosol. L-aspartate:L-glutamine amido-ligase (AMP-forming) (EC 6.3.5.4), encoded by CLOAM_RS07430.
- H2O + NADP + L-Glutamate <=> NADPH + NH3 + 2-Oxoglutarate + H+ in the cytosol. L-Glutamate:NADP+ oxidoreductase (deaminating) (EC 1.4.1.3, 1.4.1.4), encoded by CLOAM_RS05720.
- 2-Oxoglutarate + L-Aspartate <=> L-Glutamate + Oxaloacetate in the cytosol. L-Aspartate:2-oxoglutarate aminotransferase (EC 2.6.1.1), encoded by CLOAM_RS05900 and CLOAM_RS02920.
- H2O + L-Asparagine => NH3 + L-Aspartate in the cytosol. L-Asparagine amidohydrolase (EC 3.5.1.1, 3.5.1.38), encoded by CLOAM_RS04370.
- H2O + O2 + L-Aspartate => NH3 + H2O2 + Oxaloacetate in the cytosol. L-Aspartic acid:oxygen oxidoreductase (deaminating) (EC 1.4.3.16, 1.4.3.2), encoded by CLOAM_RS01715.
- NADH + NH3 + Pyruvate + H+ => H2O + NAD + L-Alanine in the cytosol. L-Alanine:NAD+ oxidoreductase (deaminating) (EC 1.4.1.1), no gene assigned.

Genes: CLOAM_RS01715, CLOAM_RS07430, CLOAM_RS07020, CLOAM_RS04530, CLOAM_RS05465, CLOAM_RS02990, CLOAM_RS05720, CLOAM_RS05900, CLOAM_RS02920, CLOAM_RS04370